Glycogen biosynthesis in Leptospira jelokensis

Class: Glycan biosynthesis. Proteins placed by automatic annotation (unreviewed entries).

Member: starch synthase (EC 2.4.1.21). Genes: glgA (EHQ62_17285, A0A4Z0ZZC1)
  [(1->4)-alpha-D-glucosyl](n) + ADP-alpha-D-glucose = [(1->4)-alpha-D-glucosyl](n+1) + ADP + H(+) [RHEA:18189]
